Organism: Mycoavidus cysteinexigens. Proteins placed by automatic annotation (unreviewed entries).

Sub-pathway: XMP from IMP
Step 1 of 1: IMP dehydrogenase (EC 1.1.1.205). Genes: guaB (MCB1EB_0875, A0A2Z6EUD7)
  IMP + NAD(+) + H2O = XMP + NADH + H(+) [RHEA:11708]

Pathway: XMP biosynthesis via de novo pathway (purine metabolism) in Mycoavidus cysteinexigens.
